Glutathione metabolism in Eoetvoesiella caeni

Class: Sulfur metabolism. Proteins placed by automatic annotation (unreviewed entries).

Member: glutathione gamma-glutamate hydrolase (EC 3.4.19.13); gamma-glutamyltransferase (EC 2.3.2.2). Genes: DFR37_11372 (A0A366H3U5)
  glutathione + H2O = L-cysteinylglycine + L-glutamate [RHEA:28807]
  an S-substituted glutathione + H2O = an S-substituted L-cysteinylglycine + L-glutamate [RHEA:59468]
  an N-terminal (5-L-glutamyl)-[peptide] + an alpha-amino acid = 5-L-glutamyl amino acid + an N-terminal L-alpha-aminoacyl-[peptide] [RHEA:23904]
